A KEGG organism pathway
Organism: Arcobacter roscoffensis (Prokaryotes > Bacteria > Campylobacterota > Arcobacter)
Genes are placed on KEGG's reference pathway by orthology. The organism may not use every step.

Reaction sequence 1
(1) Nitrate <=> Nitrite. Nitrite + Acceptor + H2O <=> Nitrate + Reduced acceptor (R00798, EC 1.7.99.-). Catalysed by assimilatory nitrate reductase catalytic subunit: NJU99_03900; nitrate reductase (cytochrome): napA (NJU99_02345); nitrate reductase (cytochrome), electron transfer subunit: NJU99_02330.
(2) Nitrite => Ammonia. Ammonia + 2 H2O + 6 Oxidized ferredoxin <=> Nitrite + 6 Reduced ferredoxin + 6 H+ (R00790, EC 1.7.7.1). Catalysed by ferredoxin-nitrite reductase: NJU99_14820. Alternatively: Ammonia + 3 NAD+ + 2 H2O <=> Nitrite + 3 NADH + 3 H+ (R00787, EC 1.7.1.4). Catalysed by nitrite reductase [NAD(P)H] small subunit: nirD (NJU99_03910); nitrite reductase [NAD(P)H] large subunit: nirB (NJU99_03905). Alternatively: Ammonia + 3 NADP+ + 2 H2O <=> Nitrite + 3 NADPH + 3 H+ (R00789, EC 1.7.1.4). Catalysed by nitrite reductase [NAD(P)H] small subunit: nirD; nitrite reductase [NAD(P)H] large subunit: nirB.

Reaction sequence 2
(1) Nitrate => Nitrite. Reaction R00798 (NJU99_03900, napA, NJU99_02330), as in step 1 of reaction sequence 1. Alternatively: 2 Ferrocytochrome + Nitrate <=> 2 Ferricytochrome + Nitrite + H2O (R03071, EC 1.9.6.1). Catalysed by nitrate reductase (cytochrome): napA.
(2) Nitrite => Ammonia. Reaction R00787 (nirD, nirB), as in step 2 of reaction sequence 1. Alternatively: Ammonia + 2 H2O + 6 Ferricytochrome c <=> Nitrite + 6 Ferrocytochrome c + 6 H+ (R05712, EC 1.7.2.2). Catalysed by nitrite reductase (cytochrome c-552): nrfA (NJU99_02295); cytochrome c nitrite reductase small subunit: nrfH (NJU99_02300).

Further reactions
* Ammonia => L-Glutamine. ATP + L-Glutamate + Ammonia <=> ADP + Orthophosphate + L-Glutamine (R00253, EC 6.3.1.2). Catalysed by glutamine synthetase: glnA (NJU99_12480).
* L-Glutamate <=> Ammonia. L-Glutamate + NAD+ + H2O <=> 2-Oxoglutarate + Ammonia + NADH + H+ (R00243, EC 1.4.1.2). Catalysed by glutamate dehydrogenase: NJU99_05410.
* L-Glutamate <=> Ammonia. L-Glutamate + NADP+ + H2O <=> 2-Oxoglutarate + Ammonia + NADPH + H+ (R00248, EC 1.4.1.13). Catalysed by glutamate synthase (NADPH) large chain: gltB (NJU99_10465); glutamate synthase (NADPH) small chain: NJU99_10460.
* L-Glutamine => L-Glutamate. 2 L-Glutamate + NADP+ <=> L-Glutamine + 2-Oxoglutarate + NADPH + H+ (R00114, EC 1.4.1.13). Catalysed by glutamate synthase (NADPH) large chain: gltB; glutamate synthase (NADPH) small chain: NJU99_10460.
* CO2 => HCO3-. HCO3- + H+ <=> CO2 + H2O (R10092, EC 4.2.1.1). Catalysed by carbonic anhydrase: NJU99_13165; carbonic anhydrase: NJU99_09475.
* Hydroxylamine => Ammonia. Ammonia + NAD+ + H2O <=> Hydroxylamine + NADH + H+ (R00143, EC 1.7.99.1). Catalysed by hydroxylamine reductase: hcp (NJU99_00125).
* 2-Nitropropane => Nitrite. Ethylnitronate + Oxygen + Reduced FMN <=> Acetaldehyde + Nitrite + FMN + H2O (R00025, EC 1.13.12.16). Catalysed by nitronate monooxygenase: NJU99_04225.

Other genes on the map
* NJU99_03895: ABC transporter substrate-binding protein [K15576]
* ntrB (NJU99_03890): nitrate ABC transporter permease [K15577]
* NJU99_03885: ABC transporter ATP-binding protein [K15578; EC 7.3.2.4]

This pathway is Nitrogen metabolism - Arcobacter roscoffensis.
KEGG pathway aros00910
Class: Metabolism > Energy metabolism

The biological process of the nitrogen cycle is a complex interplay among different microorganisms catalyzing different reactions, where nitrogen is found in various oxidation states ranging from +5 in nitrate to -3 in ammonia. The core nitrogen cycle involves four reduction pathways and two oxidation pathways. Nitrogen fixation is the process of reducing atmospheric molecular nitrogen to ammonia, a biologically useful reduced form incorporated into amino acids and other vital compounds. The ability of fixing atmospheric nitrogen by the nitrogenase enzyme complex is present in restricted prokaryotes (diazotrophs). The other reduction pathways are assimilatory nitrate reduction and dissimilatory nitrate reduction both for conversion to ammonia, and denitrification. Denitrification is a respiration in which nitrate or nitrite is reduced as a terminal electron acceptor under low oxygen or anoxic conditions, producing gaseous nitrogen compounds (N2, NO and N2O) to the atmosphere. The two oxidation pathways are nitrification and anaerobic ammonium oxidation (anammox). Nitrification is the oxidation of ammonia (NH3) with oxygen into nitrite followed by the oxidation of nitrite into nitrate. The first step is performed by ammonia-oxidizing microorganisms (e.g., Nitrosomonas and Nitrosococcus) and the second step by nitrite-oxidizing microorganisms (e.g., Nitrobacter). Anammox is a biochemical process of oxidizing ammonium (NH4+) into dinitrogen gas (N2) using nitrite as an electron acceptor. It occurs in the anammoxosome, a membrane bound compartment inside the cytoplasm, of anammox bacteria (e.g., Planctomycetes).

Modules complete in this genome
* Assimilatory nitrate reduction, nitrate => ammonia (M00531)
* Dissimilatory nitrate reduction, nitrate => ammonia (M00530)
